Pathway: Fructose and mannose metabolism - Priestia flexa
KEGG pathway bfx00051
Organism: Priestia flexa (Prokaryotes > Bacteria > Bacilli > Priestia)
Projected from a reference pathway through KEGG orthologs, so not all of it need apply to this organism.
Class: Metabolism > Carbohydrate metabolism

GDP-Man biosynthesis, Fru-6P => GDP-Man (module M01000, complete in this genome)
1) D-Fructose 6-phosphate <=> D-Mannose 6-phosphate. D-Mannose 6-phosphate <=> D-Fructose 6-phosphate (R00772, EC 5.3.1.8). Catalysed by mannose-6-phosphate isomerase: BC359_15430.
2) D-Mannose 6-phosphate <=> D-Mannose 1-phosphate (R01818, EC 5.4.2.8). Catalysed by mannose-1-phosphate guanylyltransferase / phosphomannomutase: BC359_05190.
3) D-Mannose 1-phosphate => GDP-mannose. GTP + D-Mannose 1-phosphate <=> Diphosphate + GDP-mannose (R00885, EC 2.7.7.13). Catalysed by mannose-1-phosphate guanylyltransferase: BC359_15440; mannose-1-phosphate guanylyltransferase / phosphomannomutase: BC359_05190.

Further reactions
* D-Fructose => D-Fructose 6-phosphate. ATP + D-Fructose <=> ADP + D-Fructose 6-phosphate (R00760, EC 2.7.1.4). Catalysed by fructokinase: BC359_07990.
* D-Fructose 6-phosphate => D-Fructose 1,6-bisphosphate. ATP + D-Fructose 6-phosphate <=> ADP + D-Fructose 1,6-bisphosphate (R00756, EC 2.7.1.11). Catalysed by 6-phosphofructokinase 1: BC359_08090.
* D-Fructose 1,6-bisphosphate => D-Fructose 6-phosphate. D-Fructose 1,6-bisphosphate + H2O <=> D-Fructose 6-phosphate + Orthophosphate (R00762, EC 3.1.3.11). Catalysed by fructose-1,6-bisphosphatase III: BC359_18050.
* D-Fructose 1,6-bisphosphate <=> D-Glyceraldehyde 3-phosphate. D-Fructose 1,6-bisphosphate <=> Glycerone phosphate + D-Glyceraldehyde 3-phosphate (R01068, EC 4.1.2.13). Catalysed by fructose-bisphosphate aldolase, class II: BC359_01835.
* D-Glyceraldehyde 3-phosphate <=> Glycerone phosphate (R01015, EC 5.3.1.1). Catalysed by triosephosphate isomerase (TIM): BC359_02505.
* D-Fructose 1-phosphate <=> Glycerone phosphate + D-Glyceraldehyde (R02568, EC 4.1.2.13). Catalysed by fructose-bisphosphate aldolase, class II: BC359_01835.
* D-Fructose 1-phosphate => D-Fructose 1,6-bisphosphate. ATP + D-Fructose 1-phosphate <=> ADP + D-Fructose 1,6-bisphosphate (R13203, EC 2.7.1.56). Catalysed by 1-phosphofructokinase: BC359_12715.
* D-Fructose => D-Fructose 1-phosphate. Protein N(pi)-phospho-L-histidine + D-Fructose <=> Protein histidine + D-Fructose 1-phosphate (R03232, EC 2.7.1.202). Catalysed by fructose PTS system EIIBC or EIIC component: BC359_12710.
* D-Allose 6-phosphate <=> D-Allulose 6-phosphate (R09030, EC 5.3.1.6). Catalysed by ribose 5-phosphate isomerase B: BC359_01905.
* L-Fucose => L-Fucono-1,5-lactone. L-Fucose + NAD+ <=> L-Fucono-1,5-lactone + NADH + H+ (R08926, EC 1.1.1.122). Catalysed by D-threo-aldose 1-dehydrogenase: BC359_13420.
* D-Mannitol 1-phosphate <=> D-Fructose 6-phosphate. D-Mannitol 1-phosphate + NAD+ <=> D-Fructose 6-phosphate + NADH + H+ (R00758, EC 1.1.1.17). Catalysed by mannitol-1-phosphate 5-dehydrogenase: BC359_20040.
* Mannitol => D-Mannitol 1-phosphate. Protein N(pi)-phospho-L-histidine + Mannitol <=> Protein histidine + D-Mannitol 1-phosphate (R02704, EC 2.7.1.197). Catalysed by mannitol PTS system EIICBA or EIICB component: BC359_20050.

Modules complete in this genome
* GDP-Man biosynthesis, Fru-6P => GDP-Man (M01000)
